Gluconeogenesis in Hymenobacter gelipurpurascens

Class: Carbohydrate biosynthesis. Proteins placed by automatic annotation (unreviewed entries).

Member: pyruvate, water dikinase (EC 2.7.9.2). Genes: SAMN06265337_2094 (A0A212TPD7)
  pyruvate + ATP + H2O = phosphoenolpyruvate + AMP + phosphate + 2 H(+) [RHEA:11364]
Member: triose-phosphate isomerase (EC 5.3.1.1). Genes: tpiA (SAMN06265337_4072, A0A212UGU7)
  D-glyceraldehyde 3-phosphate = dihydroxyacetone phosphate [RHEA:18585]
Member: phosphoenolpyruvate carboxykinase (ATP) (EC 4.1.1.49). Genes: pckA (SAMN06265337_3243, A0A212UD47)
  oxaloacetate + ATP = phosphoenolpyruvate + ADP + CO2 [RHEA:18617]
